# Starch and sucrose metabolism - Peptoniphilus equinus
KEGG pathway pequ00500
Organism: Peptoniphilus equinus (Prokaryotes > Bacteria > other Bacillota > Peptoniphilus)
Derived from the reference map by orthology, which does not show that the pathway is active here.
Class: Metabolism > Carbohydrate metabolism

[Reactions]
  D-Glucose 1-phosphate => UDP-glucose. UTP + D-Glucose 1-phosphate <=> Diphosphate + UDP-glucose (R00289, EC 2.7.7.9). Catalysed by UTP--glucose-1-phosphate uridylyltransferase: galU (O6R05_04510).
  D-Glucose 1-phosphate <=> D-Glucose 6-phosphate (R08639, EC 5.4.2.2). Catalysed by phosphoglucomutase: O6R05_06675.
  D-Glucose 6-phosphate <=> D-Fructose 6-phosphate (R00771, EC 5.3.1.9). Catalysed by glucose-6-phosphate isomerase: O6R05_01570.
